A KEGG organism pathway
Organism: Methylomarinovum tepidoasis (Prokaryotes > Bacteria > other Gammaproteobacteria > Methylomarinovum)
Genes are placed on KEGG's reference pathway by orthology. The organism may not use every step.
Only part of this genome's gene assignments is listed here.

## Genes
* MIN45_P0450: preprotein translocase subunit SecA [K03070; EC 7.4.2.8]
* MIN45_P2280: preprotein translocase subunit SecG [K03075]
* MIN45_P1511: signal peptidase I [K03100; EC 3.4.21.89]
* MIN45_P0110: signal peptidase II [K03101; EC 3.4.23.36]
* MIN45_P1450: signal recognition particle subunit SRP54 [K03106; EC 3.6.5.4]
* MIN45_P1702: fused signal recognition particle receptor [K03110]

This pathway is Protein export - Methylomarinovum tepidoasis.
KEGG pathway meiy03060
Class: Genetic Information Processing > Folding, sorting and degradation
